# ABC transporters - Mycoplasma crocodyli
KEGG pathway mcd02010
Organism: Mycoplasma crocodyli (Prokaryotes > Bacteria > Mycoplasmatota > Mycoplasma)
Derived from the reference map by orthology, which does not show that the pathway is active here.
Class: Environmental Information Processing > Membrane transport

## Interactions and regulation (reference wiring, genes placed by orthology)
  Orthophosphate is linked to the complex of pstB + pstA + pstS (relation type not given).
  Orthophosphoric monoester is linked to the complex of phnC + MCRO_0487 [phnD] (relation type not given).
  Spermidine/Putrescine is linked to the complex of potA + potB + potC + MCRO_0252 [potD] (relation type not given).
  Maltose/Maltodextrin is linked to ugpC/MCRO_0722 [msmX] (relation type not given).
  Galactose oligosaccharide/Cyclomaltodextrin/Maltodextrin is linked to the complex of ugpC/MCRO_0722 [msmX] + malD + malC (relation type not given).
  Melibiose/Raffinose/Isomaltotriose is linked to ugpC/MCRO_0722 [msmX] (relation type not given).
  Mannitol/D-Sorbitol is linked to ugpC/MCRO_0722 [msmX] (relation type not given).
  Sucrose/Maltose/alpha,alpha-Trehalose is linked to ugpC/MCRO_0722 [msmX] (relation type not given).
  Oligopeptide is linked to the complex of oppF_2/oppF_1 + oppD_2/oppD_1 + oppC_2/oppC_1/dppC + oppB_2/oppB_1 + oppA (relation type not given).
  Cellobiose is linked to ugpC/MCRO_0722 [msmX] (relation type not given).
  alpha-1,5-L-Arabinobiose/alpha-1,5-L-Arabinotriose/alpha-1,5-L-Arabinotetraose is linked to ugpC/MCRO_0722 [msmX] (relation type not given).
  Chitobiose is linked to ugpC/MCRO_0722 [msmX] (relation type not given).
  D-Glucose/D-Mannose is linked to ugpC/MCRO_0722 [msmX] (relation type not given).
  Adenosine/Inosine/Uridine is linked to the complex of MCRO_0417 [bmpA] + MCRO_0419 [nupC] + MCRO_0418 [nupA] (relation type not given).
  Biotin is linked to the complex of MCRO_0682 [ecfT] + cbiO1 + cbiO2 (relation type not given).

## Genes
  MCRO_0252: conserved hypothetical protein [K11069]
  potC (MCRO_0253): spermidine/putrescine transport system permease PotC [K11070]
  potB (MCRO_0254): spermidine/putrescine transport system permease PotB [K11071]
  potA (MCRO_0255): spermidine/putrescine transport system ATP-binding protein PotA [K11072; EC 7.6.2.11]
  MCRO_0722: sugar ABC transporter, ATP-binding protein [K10112; EC 7.5.2.-]
  ugpC (MCRO_0705): sn-glycerol-3-phosphate ABC transporter, ATP-binding protein UgpC [K10112; EC 7.5.2.-]
  malC (MCRO_0724): maltodextrin ABC transporter, permease MalC [K15771]
  malD (MCRO_0723): maltodextrin ABC transporter, permease MalD [K15772]
  MCRO_0181: 46 kDa surface antigen (p46) [K10546]
  MCRO_0183: sugar ABC transporter, permease [K10547]
  MCRO_0182: sugar ABC transporter, ATP-binding protein [K10548; EC 7.5.2.-]
  MCRO_0417: putative sugar ABC transporter substrate-binding lipoprotein p48 [K07335]
  MCRO_0419: sugar ABC transporter, permease [K23536]
  MCRO_0418: sugar ABC transporter, ATP-binding protein [K23537]
  pstS (MCRO_0497): phosphate ABC transporter, solute-binding protein PstS [K02040]
  pstA (MCRO_0496): phosphate ABC transporter, permease PstA [K02037, K02038]
  pstB (MCRO_0495): phosphate ABC transporter, ATP-binding protein PstB [K02036; EC 7.3.2.1]
  MCRO_0487: phosphate/phosphonate ABC transporter, solute-binding protein [K02044]
  phnC (MCRO_0486): phosphate/phosphonate ABC transporter, ATP-binding protein PhnC [K02041; EC 7.3.2.2]
  oppA (MCRO_0342): oligopeptide ABC transporter, substrate-binding component OppA [K15580]
  oppB_2 (MCRO_0617): oligopeptide ABC transporter, permease protein OppB [K15581]
  oppB_1 (MCRO_0343): oligopeptide ABC transporter, permease protein OppB [K15581]
  oppC_2 (MCRO_0616): oligopeptide ABC transporter, permease protein OppC [K15582]
  oppC_1 (MCRO_0344): oligopeptide ABC transporter, permease protein OppC [K15582]
  dppC (MCRO_0290): oligopeptide ABC transporter, permease protein [K15582]
  oppD_2 (MCRO_0615): oligopeptide ABC transporter, ATP-binding protein OppD [K15583]
  oppD_1 (MCRO_0345): oligopeptide ABC transporter, ATP-binding protein OppD [K15583]
  oppF_2 (MCRO_0614): oligopeptide ABC transporter, ATP-binding protein OppF [K10823]
  oppF_1 (MCRO_0346): oligopeptide ABC transporter, ATP-binding protein OppF [K10823]
  MCRO_0682: cobalt ABC transporter, permease protein [K16785]
  cbiO1 (MCRO_0684): cobalt ABC transporter, ATP-binding protein CbiO 1 [K16786; EC 7.-.-.-]
  cbiO2 (MCRO_0683): cobalt ABC transporter, ATP-binding protein CbiO 2 [K16787; EC 7.-.-.-]
  MCRO_0223: ABC transporter, permease protein [K11051]
  MCRO_0222: ABC transporter, ATP-binding protein [K11050]
  MCRO_0272: ABC transporter, ATP-binding protein [K18887]
  MCRO_0256: ABC transporter, ATP-binding protein [K18887]
  msbA_2 (MCRO_0273): multidrug/protein/lipid ABC exporter, ATP-binding/permease protein MsbA [K18888]
  msbA_1 (MCRO_0257): multidrug/protein/lipid ABC exporter, ATP-binding/permease protein MsbA [K18888]
